Carbohydrate-active enzymes of one genome, by CAZy family (locus or protein name [GenBank protein]).
Glycoside Hydrolases (GH) in 22 proteins; GlycosylTransferases (GT) in 35 proteins; Carbohydrate Esterases (CE) in 1 proteins; Carbohydrate-Binding Modules (CBM) in 2 proteins

GH1 (3): PWA57_01025 [WPE31074.1]; PWA57_00995 [WPE31068.1]; PWA57_00970 [WPE31063.1]
GH8 (1): PWA57_00455 [WPE30964.1]
GH13 (4): PWA57_01125 [WPE31093.1]; PWA57_01165 [WPE31101.1]; PWA57_02970 (TreC) [WPE31422.1]; PWA57_01405 (GtfA) [WPE31142.1]
GH25 (2): PWA57_00835 [WPE31038.1]; PWA57_03205 [WPE31466.1]
GH31 (2): PWA57_08355 [WPE30747.1]; PWA57_00625 [WPE30998.1]
GH32 (1): PWA57_08605 [WPE30794.1]
GH36 (1): PWA57_01400 [WPE31141.1]
GH42 (1): PWA57_02895 [WPE31407.1]
GH65 (1): PWA57_01135 [WPE31095.1]
GH68 (1): PWA57_06225 [WPE30400.1]
GH73 (2): PWA57_00830 [WPE31037.1]; PWA57_07305 [WPE30608.1]
GH170 (2): PWA57_08950 [WPE30847.1]; PWA57_08450 [WPE30765.1]
GT2 (7): PWA57_00895 [WPE31049.1]; PWA57_01980 (fragment) [WPE31243.1]; PWA57_00550 [WPE30983.1]; PWA57_00450 [WPE30963.1]; PWA57_05545 [WPE30273.1]; PWA57_07365 [WPE30619.1]; PWA57_01975 (fragment) [WPE31242.1]
GT4 (8): PWA57_05555 [WPE30275.1]; PWA57_01915 (GtfA) [WPE31233.1]; PWA57_05550 [WPE30274.1]; PWA57_07680 [WPE30652.1]; PWA57_05560 [WPE30276.1]; PWA57_04425 [WPE31692.1]; PWA57_07675 [WPE30651.1]; PWA57_07370 [WPE30620.1]
GT8 (4): PWA57_00335 [WPE30942.1]; PWA57_01920 (GtfB) [WPE31234.1]; PWA57_00340 [WPE30943.1]; PWA57_00330 [WPE30941.1]
GT8+GT101 (2): PWA57_07230 [WPE30593.1]; PWA57_07225 [WPE30592.1]
GT26 (1): PWA57_07375 [WPE30621.1]
GT28 (1): PWA57_05835 (MurG) [WPE30331.1]
GT32 (1): PWA57_07325 [WPE30611.1]
GT51 (3): PWA57_02510 [WPE31346.1]; PWA57_07080 [WPE30566.1]; PWA57_04730 [WPE30124.1]
GT111 (1): PWA57_05565 [WPE30277.1]
GT113 (1): PWA57_01990 [WPE31245.1]
GT119 (2): PWA57_05715 [WPE30307.1]; PWA57_06030 [WPE30366.1]
GT127 (1): PWA57_05540 [WPE30272.1]
GTnc (1): PWA57_03335 [WPE31490.1]
CE9 (1): PWA57_00640 (NagA) [WPE31001.1]
CBM34+GH13 (1): PWA57_01130 [WPE31094.1]
CBM50 (1): PWA57_05370 [WPE30239.1]

The entry described above is Lactobacillus johnsonii KD1.